Cysteine and methionine metabolism in Methanosaeta thermophila (strain DSM 6194 / PT)
Subsystem of Path2Models BMID000000140760, a genome-scale metabolic model of Methanosaeta thermophila (strain DSM 6194 / PT). It holds 17 reactions and 24 genes.
The model assigns no subsystems; reactions are grouped by the KEGG pathway of their KEGG reaction, so a group may be only a fragment of its pathway. Arrows are two-way because the pipeline did not curate directions.

1. ATP:L-aspartate 4-phosphotransferase (MNXR861_i), EC 2.7.2.4
   ATP + L-aspartate(1-) <=> 4-phosphonato-L-aspartic acid(2-) + ADP  (intracellular)
   Genes: MTHE_RS06530 or MetaCyc_GHKI_483_MONOMER or MetaCyc_GHKI_868_MONOMER or MetaCyc_GHKI_1290_MONOMER

2. L-Aspartate-4-semialdehyde:NADP+ oxidoreductase (phosphorylating) (MNXR832_i), EC 1.2.1.11
   H(+) + 4-phosphonato-L-aspartic acid(2-) + NADPH <=> L-aspartate 4-semialdehyde + NADP(+) + phosphate  (intracellular)
   Genes: asd or MetaCyc_GHKI_248_MONOMER or MetaCyc_GHKI_1169_MONOMER

3. L-Homoserine:NAD+ oxidoreductase (MNXR3044_i), EC 1.1.1.3
   H(+) + NADH(2-) + L-aspartate 4-semialdehyde <=> L-homoserine zwitterion + NAD(+)  (intracellular)
   Genes: MTHE_RS04390

4. L-homoserine:NADP+ oxidoreductase (MNXR3045_i), EC 1.1.1.3
   H(+) + L-aspartate 4-semialdehyde + NADPH <=> L-homoserine zwitterion + NADP(+)  (intracellular)
   Genes: MTHE_RS04390 or MetaCyc_GHKI_874_MONOMER

5. 5-Methylthio-5-deoxy-D-ribose-1-phosphate ketol-isomerase (MNXR3650_i), EC 5.3.1.23
   S-methyl-5-thio-alpha-D-ribose 1-phosphate(2-) <=> S-methyl-5-thio-D-ribulose 1-phosphate(2-)  (intracellular)
   Genes: MTHE_RS01860 or MTHE_RS06580 or MetaCyc_GHKI_373_MONOMER or MetaCyc_GHKI_1300_MONOMER

6. L-cysteate:2-oxoglutarate aminotransferase (MNXR31786_i), EC 2.6.1.1
   2-oxoglutarate + L-cysteate(1-) <=> 3-sulfonatopyruvate(2-) + L-glutamate  (intracellular)
   Genes: MTHE_RS02775 or MTHE_RS06820 or MetaCyc_GHKI_1347_MONOMER

7. 3-sulfino-L-alanine:2-oxoglutarate aminotransferase (MNXR54915_i), EC 2.6.1.-, 2.6.1.1
   2-oxoglutarate + 3-sulfino-L-alanine <=> 3-sulfinyl-pyruvate + L-glutamate  (intracellular)
   Genes: MTHE_RS02775 or MTHE_RS06820

8. L-Cysteine:2-oxoglutarate aminotransferase (MNXR30967_i), EC 2.6.1.1, 2.6.1.3
   2-oxoglutarate + L-cysteine zwitterion <=> 3-mercaptopyruvate + L-glutamate  (intracellular)
   Genes: MTHE_RS02775 or MTHE_RS06820

9. L-cysteine:2-oxoglutarate aminotransferase (MNXR1357_i), EC 2.6.1.1
   2-oxoglutarate + L-cysteine zwitterion <=> 3-mercaptopyruvate + glutamate(1-)  (intracellular)
   Genes: MTHE_RS02775 or MTHE_RS06820

10. 5-Methyltetrahydropteroyltri-L-glutamate:L-homocysteine S-methyltransferase (MNXR7613_i), EC 2.1.1.14
   homocysteine zwitterion + 5-methyltetrahydropteroyltri-L-glutamate(4-) <=> tetrahydropteroyltri-L-glutamate(4-) + L-methionine zwitterion  (intracellular)
   Genes: MTHE_RS08310 or MetaCyc_GHKI_1635_MONOMER

11. ATP:L-methionine S-adenosyltransferase (MNXR3487_i), EC 2.5.1.6
   H2O + ATP + L-methionine zwitterion <=> diphosphate(3-) + S-adenosyl-L-methionine + phosphate  (intracellular)
   Genes: MTHE_RS03735 or MTHE_RS07320 or MetaCyc_GHKI_744_MONOMER or MetaCyc_GHKI_1444_MONOMER

12. S-Adenosyl-L-methionine:L-homocysteine S-methyltransferase (MNXR2929_i), EC 2.1.1.-, 2.1.1.10
   H(+) + S-adenosyl-L-homocysteine + L-methionine zwitterion <=> homocysteine zwitterion + S-adenosyl-L-methionine  (intracellular)
   Genes: MTHE_RS08310

13. S-Adenosyl-L-homocysteine hydrolase (MNXR578_i), EC 3.3.1.1
   S-adenosyl-L-homocysteine + H2O <=> homocysteine zwitterion + adenosine  (intracellular)
   Genes: MTHE_RS05240 or MetaCyc_GHKI_1037_MONOMER

14. 5-Methyltetrahydrofolate:L-homocysteine S-methyltransferase (MNXR3495_i), EC 2.1.1.13, 2.1.1.14
   L-methionine zwitterion + (6S)-5,6,7,8-tetrahydrofolate <=> homocysteine zwitterion + 5-methyltetrahydrofolate(2-)  (intracellular)
   Genes: MTHE_RS08310

15. Trimethylaminoacetate:L-homosysteine S-methyltransferase (MNXR949_i), EC 2.1.1.5
   homocysteine zwitterion + betaine <=> N,N-dimethylglycine zwitterion + L-methionine zwitterion  (intracellular)
   Genes: MTHE_RS08310

16. S-(5-deoxy-D-ribos-5-yl)-L-homocysteine homocysteine-lyase [(4S)-4,5-dihydroxypentan-2,3-dione-forming] (MNXR4623_i), EC 4.4.1.21
   homocysteine zwitterion + (S)-4,5-dihydroxypentane-2,3-dione <=> S-(5-deoxy-D-ribos-5-yl)-L-homocysteine zwitterion  (intracellular)

17. S-Adenosyl-L-homocysteine homocysteinylribohydrolase (MNXR579_i), EC 3.2.2.9
   adenine + S-(5-deoxy-D-ribos-5-yl)-L-homocysteine zwitterion <=> S-adenosyl-L-homocysteine + H2O  (intracellular)

Genes: MTHE_RS06530, MetaCyc_GHKI_483_MONOMER, MetaCyc_GHKI_868_MONOMER, MetaCyc_GHKI_1290_MONOMER, asd, MetaCyc_GHKI_248_MONOMER, MetaCyc_GHKI_1169_MONOMER, MTHE_RS04390, MetaCyc_GHKI_874_MONOMER, MTHE_RS01860, MTHE_RS06580, MetaCyc_GHKI_373_MONOMER, MetaCyc_GHKI_1300_MONOMER, MTHE_RS08310, MetaCyc_GHKI_1635_MONOMER, MTHE_RS03735, MTHE_RS07320, MetaCyc_GHKI_744_MONOMER, MetaCyc_GHKI_1444_MONOMER, MTHE_RS05240, MetaCyc_GHKI_1037_MONOMER, MTHE_RS02775, MTHE_RS06820, MetaCyc_GHKI_1347_MONOMER